One subsystem of Pgriseofulvum (Penicillium-GEMs), a genome-scale metabolic model of Penicillium griseofulvum: 4 reactions and 3 genes.
The model file names no subsystems; reactions are grouped by the subsystem or pathway that their identifiers have in BiGG, VMH, KEGG or MetaCyc, so a group may be only a fragment of its pathway.

- S-ureidoglycolate → urea + glyoxylate in the CCO-CYTOSOL. no name ENZRXN-14398, encoded by KXG51339.1.
- ATP + urea + H2O + CO2 → ADP + 2 H+ + urea-1-carboxylate + phosphate in the CCO-CYTOSOL. no name ENZRXN3O-319, encoded by KXG52555.1.
- H2O + urea-1-carboxylate + 3 H+ → 2 CO2 + 2 ammonium in the CCO-CYTOSOL. no name ENZRXN3O-933, encoded by KXG52555.1.
- (S)-(+)-allantoin + H2O → H+ + allantoate in the CCO-CYTOSOL. no name ENZRXN-1427, encoded by KXG48728.1.

Subsystem: superpathway of allantoin degradation in yeast